Cobalamin transport and metabolism - Atta colombica
KEGG pathway acoc04980
Organism: Atta colombica (Eukaryotes > Animals > Insects > Hymenoptera)
Genes are placed on KEGG's reference pathway by orthology. The organism may not use every step.
Only part of this genome's gene assignments is listed here.
Class: Organismal Systems > Digestive system

[Interactions and regulation (reference wiring, genes placed by orthology)]
* 108686930 [ZNF143_76] binds Hcf.
* 108685403 [MMAB] activates Cob(II)alamin by binding.
* Cob(II)alamin binds 108694342 [MMADHC].
* Cob(II)alamin activates 108694342 [MMADHC] by binding.
* 108694342 [MMADHC] changes state to Cob(II)alamin.

[Genes]
* 108685403: cob(I)yrinic acid a,c-diamide adenosyltransferase, mitochondrial-like isoform X1 [K00798; EC 2.5.1.17]
* Prx2 (108689949): peroxiredoxin 1 [K13279; EC 1.11.1.24]
* Hcf (108693706): host cell factor 1 [K14966]
* 108686930: zinc finger protein 143/76 [K20828]
* 108694342: cobalamin trafficking protein CblD [K26006]
